Propanoate metabolism - Sphingomonas lutea
KEGG pathway slut00640
Organism: Sphingomonas lutea (Prokaryotes > Bacteria > Alphaproteobacteria > Sphingomonas)
The steps and any description are KEGG's general ones. This genome's genes are matched to them by orthology.
Only part of this genome's gene assignments is listed here.
Class: Metabolism > Carbohydrate metabolism

## Propanoyl-CoA metabolism, propanoyl-CoA => succinyl-CoA (module M00741, partly present)
Step 1: Propanoyl-CoA => (S)-Methylmalonyl-CoA. ATP + Propanoyl-CoA + HCO3- <=> ADP + Orthophosphate + (S)-Methylmalonyl-CoA (R01859, EC 6.4.1.3). Catalysed by propionyl-CoA carboxylase beta subunit: H9L13_04535.
Step 2: (S)-Methylmalonyl-CoA <=> (R)-Methylmalonyl-CoA. (R)-Methylmalonyl-CoA <=> (S)-Methylmalonyl-CoA (R02765, EC 5.1.99.1). Catalysed by methylmalonyl-CoA/ethylmalonyl-CoA epimerase: mce (H9L13_04545).
Step 3: (R)-Methylmalonyl-CoA <=> Succinyl-CoA (R00833, EC 5.4.99.2). Catalysed by methylmalonyl-CoA mutase: scpA (H9L13_04550).

## Further reactions
* 3-Oxopropanoate => Acetyl-CoA. 3-Oxopropanoate + CoA + NAD+ <=> Acetyl-CoA + CO2 + NADH + H+ (R00705, EC 1.2.1.18, 1.2.1.27). Catalysed by malonate-semialdehyde dehydrogenase (acetylating) / methylmalonate-semialdehyde dehydrogenase: H9L13_10645.
* 3-Oxopropanoate => Acetyl-CoA. 3-Oxopropanoate + CoA + NADP+ <=> Acetyl-CoA + CO2 + NADPH + H+ (R00706, EC 1.2.1.18). Catalysed by malonate-semialdehyde dehydrogenase (acetylating) / methylmalonate-semialdehyde dehydrogenase: H9L13_10645.
* (Z)-But-2-ene-1,2,3-tricarboxylate <=> (2S,3R)-3-Hydroxybutane-1,2,3-tricarboxylate. (2S,3R)-3-Hydroxybutane-1,2,3-tricarboxylate <=> (Z)-But-2-ene-1,2,3-tricarboxylate + H2O (R04425, EC 4.2.1.99). Catalysed by aconitate hydratase A / 2-methylisocitrate dehydratase: acnA (H9L13_02290).
* (2S,3R)-3-Hydroxybutane-1,2,3-tricarboxylate <=> Succinate. (2S,3R)-3-Hydroxybutane-1,2,3-tricarboxylate <=> Pyruvate + Succinate (R00409, EC 4.1.3.30). Catalysed by isocitrate/methylisocitrate lyase: aceA (H9L13_01665).
* Propanoyl-CoA <=> Propionyladenylate. Propionyladenylate + CoA <=> AMP + Propanoyl-CoA (R00926, EC 6.2.1.1). Catalysed by acetyl-CoA synthetase: acs (H9L13_04410).
* Propionyladenylate <=> Propanoate. ATP + Propanoate <=> Diphosphate + Propionyladenylate (R01354, EC 6.2.1.1). Catalysed by acetyl-CoA synthetase: acs.
* Thiamin diphosphate + 2-Oxobutanoate => 2-(alpha-Hydroxypropyl)thiamine diphosphate. 2-Oxobutanoate + Thiamin diphosphate <=> 2-(alpha-Hydroxypropyl)thiamine diphosphate + CO2 (R10996, EC 1.2.4.4). Catalysed by 2-oxoisovalerate dehydrogenase E1 component subunit alpha: H9L13_11270; 2-oxoisovalerate dehydrogenase E1 component subunit beta: H9L13_11275; 2-oxoisovalerate dehydrogenase E1 component: H9L13_10090.
* 2-(alpha-Hydroxypropyl)thiamine diphosphate + Enzyme N6-(lipoyl)lysine <=> Enzyme N6-(S-propyldihydrolipoyl)lysine + Thiamin diphosphate (R10997, EC 1.2.4.4). Catalysed by 2-oxoisovalerate dehydrogenase E1 component subunit alpha: H9L13_11270; 2-oxoisovalerate dehydrogenase E1 component subunit beta: H9L13_11275; 2-oxoisovalerate dehydrogenase E1 component: H9L13_10090.
* Enzyme N6-(S-propyldihydrolipoyl)lysine => Enzyme N6-(dihydrolipoyl)lysine + Propanoyl-CoA. Propanoyl-CoA + Enzyme N6-(dihydrolipoyl)lysine <=> CoA + Enzyme N6-(S-propyldihydrolipoyl)lysine (R10998, EC 2.3.1.168). Catalysed by 2-oxoisovalerate dehydrogenase E2 component (dihydrolipoyl transacylase): H9L13_11280.
* Enzyme N6-(dihydrolipoyl)lysine => Enzyme N6-(lipoyl)lysine. Enzyme N6-(dihydrolipoyl)lysine + NAD+ <=> Enzyme N6-(lipoyl)lysine + NADH + H+ (R07618, EC 1.8.1.4). Catalysed by dihydrolipoyl dehydrogenase: lpdA (H9L13_11670), lpdA (H9L13_11820).
* Acetyl-CoA => Malonyl-CoA. ATP + Acetyl-CoA + HCO3- <=> ADP + Orthophosphate + Malonyl-CoA (R00742, EC 6.4.1.2). Catalysed by acetyl-CoA carboxylase, biotin carboxylase subunit: accC (H9L13_03485); acetyl-CoA carboxylase carboxyl transferase subunit alpha: H9L13_05270; acetyl-CoA carboxylase carboxyl transferase subunit beta: H9L13_10450; acetyl-CoA carboxylase biotin carboxyl carrier protein: accB (H9L13_03490).
* (S)-Methylmalonate semialdehyde => Propanoyl-CoA. (S)-Methylmalonate semialdehyde + CoA + NAD+ <=> Propanoyl-CoA + CO2 + NADH + H+ (R00935, EC 1.2.1.27). Catalysed by malonate-semialdehyde dehydrogenase (acetylating) / methylmalonate-semialdehyde dehydrogenase: H9L13_10645.
* Succinate <=> Succinyl-CoA. ATP + Succinate + CoA <=> ADP + Orthophosphate + Succinyl-CoA (R00405, EC 6.2.1.5). Catalysed by succinyl-CoA synthetase alpha subunit: sucD (H9L13_11865); succinyl-CoA synthetase beta subunit: sucC (H9L13_00610).
